Dimethylallyl diphosphate biosynthesis in Eumeta japonica

Class: Isoprenoid biosynthesis. Proteins placed by automatic annotation (unreviewed entries).

Sub-pathway: dimethylallyl diphosphate from isopentenyl diphosphate
Step 1 of 1: isopentenyl-diphosphate Delta-isomerase (EC 5.3.3.2). Genes: IDI1 (EVAR_65879_1, A0A4C1ZH08)
  isopentenyl diphosphate = dimethylallyl diphosphate [RHEA:23284]
